5-methoxycarbonylmethyl-2-thiouridine-tRNA biosynthesis in Brugia malayi

Class: tRNA modification. Proteins placed by automatic annotation (unreviewed entries).

Member: tRNA carboxymethyluridine synthase (EC 2.3.1.311). Genes: bma-elpc-3 (Bm13953, A0A0K0IZN3)
  uridine(34) in tRNA + acetyl-CoA + S-adenosyl-L-methionine + H2O = 5-(carboxymethyl)uridine(34) in tRNA + 5'-deoxyadenosine + L-methionine + CoA + 2 H(+) [RHEA:61020]
Other members. Genes: bma-elpc-4 (Bm2390, A0A0J9XLD3), Bma-tut-1 (A0A1U7F0P4), Bm1_10960 (A0A4E9EZ35), Bm1_18540 (A0A4E9F7E1), A0A4E9FDG7, A0A4E9FER1, Bm1_23020 (A0A8L7SMT5)
